Organism: Cnuella takakiae. Proteins placed by automatic annotation (unreviewed entries).

Sub-pathway: D-glyceraldehyde 3-phosphate and acetaldehyde from 2-deoxy-alpha-D-ribose 1-phosphate
Step 2 of 2: deoxyribose-phosphate aldolase (EC 4.1.2.4). Genes: deoC (SAMN05444008_10727, A0A1M5AVV6)
  2-deoxy-D-ribose 5-phosphate = D-glyceraldehyde 3-phosphate + acetaldehyde [RHEA:12821]

Pathway: 2-deoxy-D-ribose 1-phosphate degradation (carbohydrate degradation) in Cnuella takakiae.
